# Taurine and hypotaurine metabolism - Deinococcus grandis
KEGG pathway dga00430
Organism: Deinococcus grandis (Prokaryotes > Bacteria > Deinococcota > Deinococcus)
Projected from a reference pathway through KEGG orthologs, so not all of it need apply to this organism.
Class: Metabolism > Metabolism of other amino acids

Phosphate acetyltransferase-acetate kinase pathway, acetyl-CoA => acetate (module M00579, complete in this genome):
Step 1: Acetyl-CoA <=> Acetyl phosphate. Acetyl-CoA + Orthophosphate <=> CoA + Acetyl phosphate (R00230, EC 2.3.1.8). Catalysed by phosphate acetyltransferase: pta (DEGR_30430).
Step 2: Acetyl phosphate <=> Acetate. ATP + Acetate <=> ADP + Acetyl phosphate (R00315, EC 2.7.2.1). Catalysed by acetate kinase: ackA (DEGR_30420).

Further reactions:
2-Oxoglutarate + Taurine => L-Glutamate + Sulfoacetaldehyde. Taurine + 2-Oxoglutarate <=> Sulfoacetaldehyde + L-Glutamate (R01684, EC 2.6.1.55). Catalysed by taurine---2-oxoglutarate transaminase: DEGR_32130.
Taurine => 5-L-Glutamyl-taurine. (5-L-Glutamyl)-peptide + Taurine <=> Peptide + 5-L-Glutamyl-taurine (R01687, EC 2.3.2.2). Catalysed by gamma-glutamyltranspeptidase / glutathione hydrolase: DEGR_13410.
L-Alanine <=> Pyruvate. L-Alanine + NAD+ + H2O <=> Pyruvate + Ammonia + NADH + H+ (R00396, EC 1.4.1.1). Catalysed by alanine dehydrogenase: DEGR_07430.

Modules complete in this genome:
Phosphate acetyltransferase-acetate kinase pathway, acetyl-CoA => acetate (M00579)
